A KEGG organism pathway
Organism: Methylocystis iwaonis (Prokaryotes > Bacteria > Alphaproteobacteria > Methylocystis)
Genes are placed on KEGG's reference pathway by orthology. The organism may not use every step.

Reactions
* Geranylgeranyl diphosphate => Prephytoene diphosphate. 2 Geranylgeranyl diphosphate <=> Diphosphate + Prephytoene diphosphate (R02065, EC 2.5.1.32). Catalysed by 15-cis-phytoene synthase: SS37A_27400.
* Prephytoene diphosphate => 15-cis-Phytoene. Prephytoene diphosphate <=> Diphosphate + 15-cis-Phytoene (R04218, EC 2.5.1.32). Catalysed by 15-cis-phytoene synthase: SS37A_27400.
* 3,4-Dehydrorhodopin => Anhydrorhodovibrin. 3,4-Dehydrorhodopin + S-Adenosyl-L-methionine <=> Anhydrorhodovibrin + S-Adenosyl-L-homocysteine (R07521, EC 2.1.1.210). Catalysed by demethylspheroidene O-methyltransferase: SS37A_11880.
* Hydroxyspirilloxanthin => Spirilloxanthin. Hydroxyspirilloxanthin + S-Adenosyl-L-methionine <=> Spirilloxanthin + S-Adenosyl-L-homocysteine (R07524, EC 2.1.1.210). Catalysed by demethylspheroidene O-methyltransferase: SS37A_11880.
* 1'-Hydroxy-1',2'-dihydro-beta,psi-caroten-4'-one => Thiothece-474. 1'-Hydroxy-1',2'-dihydro-beta,psi-caroten-4'-one + S-Adenosyl-L-methionine <=> Thiothece-474 + S-Adenosyl-L-homocysteine (R12753, EC 2.1.1.210). Catalysed by demethylspheroidene O-methyltransferase: SS37A_11880.
* Prephytoene diphosphate => 15-cis-Phytoene. Prephytoene diphosphate <=> all-trans-Phytoene + Diphosphate (R07270, EC 2.5.1.32). Catalysed by 15-cis-phytoene synthase: SS37A_27400.
* Chloroxanthin => 3,4-Dihydrospheroidene. Chloroxanthin + S-Adenosyl-L-methionine <=> 3,4-Dihydrospheroidene + S-Adenosyl-L-homocysteine (R07533, EC 2.1.1.210). Catalysed by demethylspheroidene O-methyltransferase: SS37A_11880.
* Demethylspheroidene => Spheroidene. Demethylspheroidene + S-Adenosyl-L-methionine <=> Spheroidene + S-Adenosyl-L-homocysteine (R07535, EC 2.1.1.210). Catalysed by demethylspheroidene O-methyltransferase: SS37A_11880.
* 1-Hydroxy-1,2-dihydrolycopene => 3,4-Dihydroanhydrorhodovibrin. 1-Hydroxy-1,2-dihydrolycopene + S-Adenosyl-L-methionine <=> 3,4-Dihydroanhydrorhodovibrin + S-Adenosyl-L-homocysteine (R07527, EC 2.1.1.210). Catalysed by demethylspheroidene O-methyltransferase: SS37A_11880.
* 3',4'-Dihydrorhodovibrin => 3,4,3',4'-Tetrahydrospirilloxanthin. 3',4'-Dihydrorhodovibrin + S-Adenosyl-L-methionine <=> 3,4,3',4'-Tetrahydrospirilloxanthin + S-Adenosyl-L-homocysteine (R07529, EC 2.1.1.210). Catalysed by demethylspheroidene O-methyltransferase: SS37A_11880.

This pathway is Carotenoid biosynthesis - Methylocystis iwaonis.
KEGG pathway miwa00906
Class: Metabolism > Metabolism of terpenoids and polyketides
